Glycine, serine and threonine metabolism - Gymnodinialimonas sp. 57CJ19
KEGG pathway gyj00260
Organism: Gymnodinialimonas sp. 57CJ19 (Prokaryotes > Bacteria > Alphaproteobacteria > Gymnodinialimonas)
Projected from a reference pathway through KEGG orthologs, so not all of it need apply to this organism.
Class: Metabolism > Amino acid metabolism

Serine biosynthesis, glycerate-3P => serine (module M00020, complete in this genome)
1) 3-Phospho-D-glycerate <=> 3-Phosphonooxypyruvate. 3-Phospho-D-glycerate + NAD+ <=> 3-Phosphonooxypyruvate + NADH + H+ (R01513, EC 1.1.1.95). Catalysed by D-3-phosphoglycerate dehydrogenase / 2-oxoglutarate reductase: serA (AADW23_03865).
2) 3-Phosphonooxypyruvate <=> O-Phospho-L-serine. O-Phospho-L-serine + 2-Oxoglutarate <=> 3-Phosphonooxypyruvate + L-Glutamate (R04173, EC 2.6.1.52). Catalysed by phosphoserine aminotransferase: AADW23_03860.
3) O-Phospho-L-serine => L-Serine. O-Phospho-L-serine + H2O <=> L-Serine + Orthophosphate (R00582, EC 3.1.3.3). Catalysed by phosphoserine phosphatase: serB (AADW23_03840).

Betaine biosynthesis, choline => betaine (module M00555, complete in this genome)
1) Choline => Betaine aldehyde. Choline + Acceptor <=> Betaine aldehyde + Reduced acceptor (R01025, EC 1.1.99.1). Catalysed by choline dehydrogenase: betA (AADW23_16715).
2) Betaine aldehyde => Betaine. Betaine aldehyde + NAD+ + H2O <=> Betaine + NADH + 2 H+ (R02565, EC 1.2.1.8). Catalysed by betaine-aldehyde dehydrogenase: betB (AADW23_16710). Alternatively: Betaine aldehyde + NADP+ + H2O <=> Betaine + NADPH + 2 H+ (R02566, EC 1.2.1.8). Catalysed by betaine-aldehyde dehydrogenase: betB.

Glycine cleavage system (module M00621, complete in this genome)
1) Glycine + Lipoylprotein <=> [Protein]-S8-aminomethyldihydrolipoyllysine + CO2 (R03425, EC 1.4.4.2). Catalysed by glycine cleavage system P protein (glycine dehydrogenase): gcvP (AADW23_07810).
2) [Protein]-S8-aminomethyldihydrolipoyllysine + Tetrahydrofolate <=> Dihydrolipoylprotein + 5,10-Methylenetetrahydrofolate + Ammonia (R04125, EC 2.1.2.10). Catalysed by glycine cleavage system T protein (aminomethyltransferase): gcvT (AADW23_07820).
3) Dihydrolipoylprotein => Lipoylprotein. Dihydrolipoylprotein + NAD+ <=> Lipoylprotein + NADH + H+ (R03815, EC 1.8.1.4). Catalysed by dihydrolipoyl dehydrogenase: lpdA (AADW23_01210), lpdA (AADW23_13070), lpdA (AADW23_14390).
4) From the substrate of step 2: Glycine + Tetrahydrofolate => Ammonia + 5,10-Methylenetetrahydrofolate. Glycine + Tetrahydrofolate + NAD+ <=> 5,10-Methylenetetrahydrofolate + Ammonia + CO2 + NADH + H+ (R01221, EC 1.4.1.27). Catalysed by glycine cleavage system P protein (glycine dehydrogenase): gcvP; dihydrolipoyl dehydrogenase: lpdA; glycine cleavage system T protein (aminomethyltransferase): gcvT; glycine cleavage system H protein: gcvH (AADW23_07815).

Threonine biosynthesis, aspartate => homoserine => threonine (module M00018, partly present)
1) L-Aspartate => 4-Phospho-L-aspartate. ATP + L-Aspartate <=> ADP + 4-Phospho-L-aspartate (R00480, EC 2.7.2.4). Catalysed by aspartate kinase: AADW23_09485.
2) 4-Phospho-L-aspartate => L-Aspartate 4-semialdehyde. L-Aspartate 4-semialdehyde + Orthophosphate + NADP+ <=> 4-Phospho-L-aspartate + NADPH + H+ (R02291, EC 1.2.1.11). Catalysed by aspartate-semialdehyde dehydrogenase: AADW23_03430.
3) L-Aspartate 4-semialdehyde <=> L-Homoserine. L-Homoserine + NAD+ <=> L-Aspartate 4-semialdehyde + NADH + H+ (R01773, EC 1.1.1.3). Catalysed by homoserine dehydrogenase: AADW23_09875. Alternatively: L-Homoserine + NADP+ <=> L-Aspartate 4-semialdehyde + NADPH + H+ (R01775, EC 1.1.1.3). Catalysed by homoserine dehydrogenase: AADW23_09875.
4) L-Homoserine => O-Phospho-L-homoserine. Reaction R01771. No gene is listed for this step.
5) O-Phospho-L-homoserine => L-Threonine. O-Phospho-L-homoserine + H2O <=> L-Threonine + Orthophosphate (R01466, EC 4.2.3.1). Catalysed by threonine synthase: thrC (AADW23_09685), AADW23_10445.

Betaine degradation, bacteria, betaine => pyruvate (module M00975, partly present)
1) Betaine => N,N-Dimethylglycine. Reaction R13016. No gene is listed for this step.
2) N,N-Dimethylglycine => Sarcosine. N,N-Dimethylglycine + Tetrahydrofolate + Electron-transferring flavoprotein <=> Sarcosine + 5,10-Methylenetetrahydrofolate + Reduced electron-transferring flavoprotein (R01565, EC 1.5.8.4). Catalysed by dimethylglycine dehydrogenase: AADW23_07395, AADW23_10885, AADW23_14115, AADW23_16135.
3) Sarcosine => Glycine. Sarcosine + H2O + Oxygen <=> Glycine + Formaldehyde + Hydrogen peroxide (R00610, EC 1.5.3.1). Catalysed by sarcosine oxidase, subunit alpha: AADW23_12940; sarcosine oxidase, subunit beta: AADW23_12915; sarcosine oxidase, subunit delta: AADW23_12935; sarcosine oxidase, subunit gamma: AADW23_12945. Alternatively: Sarcosine + Tetrahydrofolate + Oxygen <=> Glycine + 5,10-Methylenetetrahydrofolate + Hydrogen peroxide (R12967, EC 1.5.3.24). Catalysed by sarcosine oxidase, subunit alpha: AADW23_12940; sarcosine oxidase, subunit beta: AADW23_12915; sarcosine oxidase, subunit delta: AADW23_12935; sarcosine oxidase, subunit gamma: AADW23_12945.
4) Glycine <=> L-Serine. 5,10-Methylenetetrahydrofolate + Glycine + H2O <=> Tetrahydrofolate + L-Serine (R00945, EC 2.1.2.1). Catalysed by glycine hydroxymethyltransferase: glyA (AADW23_09910), glyA (AADW23_12435).
5) L-Serine => Pyruvate. L-Serine <=> Pyruvate + Ammonia (R00220, EC 4.3.1.17, 4.3.1.19). Catalysed by L-serine dehydratase: AADW23_04225; threonine dehydratase: ilvA (AADW23_03255), AADW23_11190, AADW23_15810.

Ectoine degradation, ectoine => aspartate (module M00919, partly present)
1) Ectoine => N(alpha)-Acetyl-L-2,4-diaminobutyrate. Ectoine + H2O <=> N(alpha)-Acetyl-L-2,4-diaminobutyrate (R09800, EC 3.5.4.44). Catalysed by ectoine hydrolase: AADW23_01135.
2) N(alpha)-Acetyl-L-2,4-diaminobutyrate => L-2,4-Diaminobutanoate. N(alpha)-Acetyl-L-2,4-diaminobutyrate + H2O <=> L-2,4-Diaminobutanoate + Acetate (R09801, EC 3.5.1.125). Catalysed by N2-acetyl-L-2,4-diaminobutanoate deacetylase: AADW23_01140.
3) L-2,4-Diaminobutanoate => L-Aspartate 4-semialdehyde. L-Glutamate + L-Aspartate 4-semialdehyde <=> 2-Oxoglutarate + L-2,4-Diaminobutanoate (R06977, EC 2.6.1.76). Catalysed by L-2,4-diaminobutyrate transaminase: AADW23_01125.
4) L-Aspartate 4-semialdehyde => L-Aspartate. Reaction R09805. No gene is listed for this step.

Further reactions
* 5-Hydroxyectoine <=> (2S,3S)-2-Acetamido-3-hydroxy-4-aminobutyrate. 5-Hydroxyectoine + H2O <=> (2S,3S)-2-Acetamido-3-hydroxy-4-aminobutyrate (R13638, EC 3.5.4.44). Catalysed by ectoine hydrolase: AADW23_01135.
* (2S,3S)-2-Acetamido-3-hydroxy-4-aminobutyrate => 4-Amino-L-allothreonine. (2S,3S)-2-Acetamido-3-hydroxy-4-aminobutyrate + H2O <=> 4-Amino-L-allothreonine + Acetate (R13639, EC 3.5.1.125). Catalysed by N2-acetyl-L-2,4-diaminobutanoate deacetylase: AADW23_01140.
* L-Threonine <=> Glycine. L-Threonine <=> Glycine + Acetaldehyde (R00751, EC 4.1.2.48). Catalysed by threonine aldolase: ltaE (AADW23_16320).
* Glycine <=> L-2-Amino-3-oxobutanoic acid. Acetyl-CoA + Glycine <=> CoA + L-2-Amino-3-oxobutanoic acid (R00371, EC 2.3.1.29). Catalysed by glycine C-acetyltransferase: AADW23_12235.
* Aminoacetone => Methylglyoxal. Aminoacetone + H2O + Oxygen <=> Methylglyoxal + Ammonia + Hydrogen peroxide (R02529, EC 1.4.3.4). Catalysed by monoamine oxidase: AADW23_17255.
* Glycine <=> Glyoxylate. Glycine + 2-Oxoglutarate <=> Glyoxylate + L-Glutamate (R00372, EC 2.6.1.44). Catalysed by alanine-glyoxylate transaminase / serine-glyoxylate transaminase / serine-pyruvate transaminase: AADW23_08250.
* Glycine => Guanidinoacetate. L-Arginine + Glycine <=> L-Ornithine + Guanidinoacetate (R00565, EC 2.1.4.1). Catalysed by glycine amidinotransferase: AADW23_03030.
* Creatine => Sarcosine. Creatine + H2O <=> Sarcosine + Urea (R01566, EC 3.5.3.3). Catalysed by creatinase: AADW23_09255.
* Glycine => 5-Aminolevulinate. Succinyl-CoA + Glycine <=> 5-Aminolevulinate + CoA + CO2 (R00830, EC 2.3.1.37). Catalysed by 5-aminolevulinate synthase: hemA (AADW23_15135).
* Glycine <=> L-Allothreonine. L-Allothreonine <=> Glycine + Acetaldehyde (R06171, EC 4.1.2.48). Catalysed by threonine aldolase: ltaE.
* L-Threonine => 2-Oxobutanoate. L-Threonine <=> 2-Oxobutanoate + Ammonia (R00996, EC 4.3.1.19). Catalysed by threonine dehydratase: ilvA, AADW23_11190, AADW23_15810.
* L-Threonine => L-2-Amino-3-oxobutanoic acid. L-Threonine + NAD+ <=> L-2-Amino-3-oxobutanoic acid + NADH + H+ (R01465, EC 1.1.1.103). Catalysed by threonine 3-dehydrogenase: tdh (AADW23_12230).
* L-Serine <=> Hydroxypyruvate. L-Serine + Pyruvate <=> Hydroxypyruvate + L-Alanine (R00585, EC 2.6.1.51). Catalysed by alanine-glyoxylate transaminase / serine-glyoxylate transaminase / serine-pyruvate transaminase: AADW23_08250.
* L-Serine <=> Glycine. L-Serine + Glyoxylate <=> Hydroxypyruvate + Glycine (R00588, EC 2.6.1.45). Catalysed by alanine-glyoxylate transaminase / serine-glyoxylate transaminase / serine-pyruvate transaminase: AADW23_08250.
* L-Serine => L-Tryptophan. L-Serine + Indoleglycerol phosphate <=> L-Tryptophan + D-Glyceraldehyde 3-phosphate + H2O (R02722, EC 4.2.1.20). Catalysed by tryptophan synthase alpha chain: trpA (AADW23_00780), AADW23_08875; tryptophan synthase beta chain: trpB (AADW23_00835).
* D-Glycerate <=> Hydroxypyruvate. D-Glycerate + NAD+ <=> Hydroxypyruvate + NADH + H+ (R01388, EC 1.1.1.81). Catalysed by glyoxylate/hydroxypyruvate reductase: AADW23_07690.
* D-Glycerate <=> Hydroxypyruvate. D-Glycerate + NADP+ <=> Hydroxypyruvate + NADPH + H+ (R01392, EC 1.1.1.79, 1.1.1.81). Catalysed by glyoxylate/hydroxypyruvate reductase: AADW23_07690.
* D-Glycerate => 2-Phospho-D-glycerate. D-Glycerate + ATP <=> 2-Phospho-D-glycerate + ADP (R08572, EC 2.7.1.165). Catalysed by glycerate 2-kinase: AADW23_02090.
* 2-Phospho-D-glycerate <=> 3-Phospho-D-glycerate (R01518, EC 5.4.2.12). Catalysed by 2,3-bisphosphoglycerate-independent phosphoglycerate mutase: gpmI (AADW23_04555).

Modules complete in this genome
* Serine biosynthesis, glycerate-3P => serine (M00020)
* Betaine biosynthesis, choline => betaine (M00555)
* Glycine cleavage system (M00621)
